Organism: Elizabethkingia occulta. Proteins placed by automatic annotation (unreviewed entries).

Sub-pathway: dUMP from dCTP (dUTP route)
Step 2 of 2: dUTP diphosphatase (EC 3.6.1.23). Genes: dut (BAZ10_14825, A0A1T3MTD5)
  dUTP + H2O = dUMP + diphosphate + H(+) [RHEA:10248]

Pathway: dUMP biosynthesis (pyrimidine metabolism) in Elizabethkingia occulta.
